Organism: Methanobrevibacter woesei. Proteins placed by automatic annotation (unreviewed entries).

Sub-pathway: XMP from IMP
Step 1 of 1: IMP dehydrogenase (EC 1.1.1.205). Genes: guaB_1 (MBBWO_01270, A0A2U1S9B1)
  IMP + NAD(+) + H2O = XMP + NADH + H(+) [RHEA:11708]

Pathway: XMP biosynthesis via de novo pathway (purine metabolism) in Methanobrevibacter woesei.
